Organism: Marinomonas spartinae. Proteins placed by automatic annotation (unreviewed entries).

Sub-pathway: 4-amino-4-deoxy-alpha-L-arabinose undecaprenyl phosphate from UDP-4-deoxy-4-formamido-beta-L-arabinose and undecaprenyl phosphate
Step 1 of 2: undecaprenyl-phosphate 4-deoxy-4-formamido-L-arabinose transferase (EC 2.4.2.53). Genes: arnC_1 (MSP8886_00103, A0A1A8T1T8)
  UDP-4-deoxy-4-formamido-beta-L-arabinose + di-trans,octa-cis-undecaprenyl phosphate = 4-deoxy-4-formamido-alpha-L-arabinopyranosyl di-trans,octa-cis-undecaprenyl phosphate + UDP [RHEA:27722]
Step 2 of 2: 4-deoxy-4-formamido-L-arabinose-phosphoundecaprenol deformylase (EC 3.5.1.n3). Genes: arnD (MSP8886_00101, A0A1A8T122)
  4-deoxy-4-formamido-alpha-L-arabinopyranosyl di-trans,octa-cis-undecaprenyl phosphate + H2O = 4-amino-4-deoxy-alpha-L-arabinopyranosyl di-trans,octa-cis-undecaprenyl phosphate + formate [RHEA:27734]

Pathway: 4-amino-4-deoxy-alpha-L-arabinose undecaprenyl phosphate biosynthesis (glycolipid biosynthesis) in Marinomonas spartinae.
